Organism: Dioscorea dumetorum
Source: MapMan bin assignment (PLAZA 5.0)

Genes assigned to this bin (1):
- DDU273G0329

MapMan bin: Nucleotide metabolism > purines > catabolism > allantoinase
Identifier: 6.1.5.7
Parent bin: Nucleotide metabolism > purines > catabolism
